Gut microbiome atlas model msp_0162: Fructose and mannose metabolism
Organism: unclassified Blautia (metagenomic species pangenome msp_0162)
11 reactions.
The model file names no subsystems; reactions are grouped by the subsystem or pathway that their identifiers have in BiGG, VMH, KEGG or MetaCyc, so a group may be only a fragment of its pathway.

- NAD + Sorbitol <=> NADH + H+ + D-Fructose in the cytosol. D-Glucitol:NAD+ 2-oxidoreductase (EC 1.1.1.14, 1.1.1.15), no gene assigned.
- H+ + D-Fructose + Protein N-pros-phosphohistidine => D-fructose-1-phosphate + Protein histidine in the cytosol. Protein-N(pai)-phosphohistidine:sugar N(pai)-phosphotransferase (EC 2.7.1.69), no gene assigned.
- D-fructose-1-phosphate => Glycerone-phosphate + D-Glyceraldehyde in the cytosol. D-Fructose 1-phosphate D-glyceraldehyde-3-phosphate-lyase (EC 4.1.2.13), no gene assigned.
- L-Fuculose1-phosphate <=> Glycerone-phosphate + L-Lactaldehyde in the cytosol. L-Fuculose-1-phosphate lactaldehyde-lyase (EC 4.1.2.17), no gene assigned.
- L-Rhamnulose 1-phosphate <=> Glycerone-phosphate + L-Lactaldehyde in the cytosol. L-Rhamnulose-1-phosphate lactaldehyde-lyase (EC 4.1.2.19), no gene assigned.
- GTP + D-Mannose1-phosphate <=> PPi + GDP-mannose in the cytosol. GTP:alpha-D-mannose-1-phosphate guanylyltransferase (EC 2.7.7.13), no gene assigned.
- L-Rhamnose <=> L-Rhamnulose in the cytosol. L-Rhamnose ketol-isomerase (EC 5.3.1.14), no gene assigned.
- ATP + L-Rhamnulose <=> ADP + L-Rhamnulose 1-phosphate in the cytosol. ATP:L-rhamnulose 1-phosphotransferase (EC 2.7.1.5), no gene assigned.
- ATP + L-Fucose <=> ADP + L-Fucose 1-phosphate in the cytosol. ATP:6-deoxy-L-galactose 1-phosphotransferase (EC 2.7.1.52), no gene assigned.
- L-Fucose <=> L-Fuculose in the cytosol. L-Fucose ketol-isomerase (EC 5.3.1.25), no gene assigned.
- NADPH + H+ + GDP-4-dehydro-D-rhamnose => NADP + GDP-L-fucose in the cytosol. GDP-L-fucose:NADP+ 4-oxidoreductase (3,5-epimerizing) (EC 1.1.1.271), no gene assigned.